1,6-anhydro-N-acetylmuramate degradation in Roseovarius halotolerans

Class: Amino-sugar metabolism. Proteins placed by automatic annotation (unreviewed entries).

Member: anhydro-N-acetylmuramic acid kinase (EC 2.7.1.170). Genes: anmK (ROH8110_00920, A0A1X6YJJ3)
  1,6-anhydro-N-acetyl-beta-muramate + ATP + H2O = N-acetyl-D-muramate 6-phosphate + ADP + H(+) [RHEA:24952]
